One subsystem of Gut microbiome atlas model msp_1377, a genome-scale metabolic model of Collinsella sp. UBA1690 (metagenomic species pangenome msp_1377): 20 reactions.
The model file names no subsystems; reactions are grouped by the subsystem or pathway that their identifiers have in BiGG, VMH, KEGG or MetaCyc, so a group may be only a fragment of its pathway.

reaction | equation | compartment | EC | gene rule | PMID
L-Arginine carboxy-lyase | L-Arginine + H+ => CO2 + Agmatine | cytosol | 4.1.1.19 | - | -
Agmatine iminohydrolase | H2O + Agmatine => NH3 + N-Carbamoylputrescine | cytosol | 3.5.3.12 | - | -
N-Carbamoylputrescine amidohydrolase | H2O + 2 H+ + N-Carbamoylputrescine => CO2 + NH3 + Putrescine | cytosol | 3.5.1.53 | - | -
putrescine:pyruvate aminotransferase | Pyruvate + Putrescine <=> L-Alanine + 4-Aminobutanal | cytosol | 2.6.1.- | - | -
L-arginine:pyruvate aminotransferase | Pyruvate + L-Arginine <=> L-Alanine + 2-Oxo-5-guanidinopentanoate | cytosol | 2.6.1.84 | - | -
4-Aminobutyraldehyde:NAD+ oxidoreductase | H2O + NADP + 4-Aminobutanal => NADPH + 2 H+ + GABA | cytosol | 1.2.1.3 | - | -
4-aminobutanal:NAD+ 1-oxidoreductase | H2O + NAD + 4-Aminobutanal => NADH + 2 H+ + GABA | cytosol | 1.2.1.19, 1.2.1.3 | - | -
N2-Acetyl-L-ornithine amidohydrolase | H2O + N-Acetylornithine => Acetate + Ornithine | cytosol | 3.5.1.14, 3.5.1.16 | - | -
N2-Acetyl-L-ornithine:L-glutamate N-acetyltransferase | L-Glutamate + N-Acetylornithine <=> Ornithine + N-Acetyl-L-glutamate | cytosol | 2.3.1.35 | - | -
ATP:N-acetyl-L-glutamate 5-phosphotransferase | ATP + H+ + N-Acetyl-L-glutamate <=> ADP + n-acetylglutamyl-phosphate | cytosol | 2.7.2.8 | - | -
N-Acetyl-L-glutamate-5-semialdehyde:NADP+ 5-oxidoreductase | NADP + Phosphate + 2-Acetamido-5-oxopentanoate <=> NADPH + n-acetylglutamyl-phosphate | cytosol | 1.2.1.38 | - | -
L-Proline:NAD+ 5-oxidoreductase | NAD + L-Proline <=> NADH + H+ + 1-Pyrroline-5-carboxylate | cytosol | 1.5.1.2 | - | -
L-Proline:NADP+ 5-oxidoreductase | NADP + L-Proline <=> NADPH + H+ + 1-Pyrroline-5-carboxylate | cytosol | 1.5.1.2 | - | -
N2-Acetyl-L-ornithine:2-oxoglutarate aminotransferase | 2-Oxoglutarate + N-Acetylornithine <=> L-Glutamate + 2-Acetamido-5-oxopentanoate | cytosol | 2.6.1.11 | - | -
ATP:L-glutamate 5-phosphotransferase | ATP + L-Glutamate + H+ <=> ADP + L-Glutamyl 5-phosphate | cytosol | 2.7.2.11 | - | -
L-Glutamate-5-semialdehyde:NADP+ 5-oxidoreductase (phosphorylationg) | NADP + Phosphate + L-Glutamate5-semialdehyde <=> NADPH + L-Glutamyl 5-phosphate | cytosol | 1.2.1.41 | - | -
Acetyl-CoA:L-glutamate N-acetyltransferase | Acetyl-CoA + L-Glutamate => CoA + H+ + N-Acetyl-L-glutamate | cytosol | 2.3.1.1 | - | -
trans-4-Hydroxy-L-proline:NAD+ 5-oxidoreductase | NAD + trans-4-Hydroxy-L-proline <=> NADH + H+ + 3-Hydroxy-L-1-pyrroline-5-carboxylate | cytosol | 1.5.1.2, 1.5.1.12 | - | -
trans-4-Hydroxy-L-proline:NADP+ 5-oxidoreductase | NADP + trans-4-Hydroxy-L-proline <=> NADPH + H+ + 3-Hydroxy-L-1-pyrroline-5-carboxylate | cytosol | 1.5.1.2, 1.5.1.12 | - | -
N4-Acetylaminobutanal:NAD+ oxidoreductase | H2O + NAD + N4-Acetylaminobutanal => NADH + 2 H+ + 4-Acetamidobutanoate | cytosol | 1.2.1.3 | - | -

Subsystem: Arginine and proline metabolism